S-adenosyl-L-methionine biosynthesis in Pedococcus bigeumensis

Class: Amino-acid biosynthesis. Proteins placed by automatic annotation (unreviewed entries).

Sub-pathway: S-adenosyl-L-methionine from L-methionine
Step 1 of 1: methionine adenosyltransferase (EC 2.5.1.6). Genes: metK (EAH86_04745, A0A502D6U9)
  L-methionine + ATP + H2O = S-adenosyl-L-methionine + phosphate + diphosphate [RHEA:21080]
